Organism: Chelonobacter oris. Proteins placed by automatic annotation (unreviewed entries).

Sub-pathway: D-glycero-alpha-D-manno-heptose 7-phosphate and D-glycero-beta-D-manno-heptose 7-phosphate from sedoheptulose 7-phosphate
Step 1 of 1: D-sedoheptulose-7-phosphate isomerase (EC 5.3.1.28). Genes: gmhA (OA57_07715, A0A0A3ALG2)
  2 D-sedoheptulose 7-phosphate = D-glycero-alpha-D-manno-heptose 7-phosphate + D-glycero-beta-D-manno-heptose 7-phosphate [RHEA:27489]

Pathway: D-glycero-D-manno-heptose 7-phosphate biosynthesis (carbohydrate biosynthesis) in Chelonobacter oris.
